Organism: Marinobacterium lacunae. Proteins placed by automatic annotation (unreviewed entries).

Sub-pathway: FMN from riboflavin (ATP route)
Step 1 of 1: riboflavin kinase (EC 2.7.1.26); FAD synthase (EC 2.7.7.2). Genes: ADIMK_0974 (A0A081G166)
  riboflavin + ATP = FMN + ADP + H(+) [RHEA:14357]
  FMN + ATP + H(+) = FAD + diphosphate [RHEA:17237]

Pathway: FMN biosynthesis (cofactor biosynthesis) in Marinobacterium lacunae.
